One subsystem of AGORA2 Streptococcus massiliensis DSM 18628, a genome-scale metabolic model of Streptococcus massiliensis DSM 18628, version 2.01: 19 reactions and 11 genes.

- chorismate + L-glutamine -> 4-amino-4-deoxychorismate + L-glutamate in the cytosol. 4-amino-4-deoxychorismate synthase (EC 2.6.1.85), encoded by A3I3_RS0101130 or A3I3_RS0101130.
- ATP + Dihydropteroate + L-glutamate -> ADP + 7,8-Dihydrofolate + proton + hydrogenphosphate in the cytosol. dihydrofolate synthase (EC 6.3.2.12), encoded by (A3I3_RS0103900 or A3I3_RS0103650) and (A3I3_RS0103900 or A3I3_RS0103650).
- 7,8-Dihydrofolate + Nicotinamide adenine dinucleotide phosphate <-> Folate + Nicotinamide adenine dinucleotide phosphate - reduced in the cytosol. dihydrofolate reductase (EC 1.5.1.3), encoded by A3I3_RS0105310.
- 7,8-Dihydrofolate + proton + Nicotinamide adenine dinucleotide phosphate - reduced <-> Nicotinamide adenine dinucleotide phosphate + 5,6,7,8-Tetrahydrofolate in the cytosol. Dihydrofolate Reductase (EC 1.5.1.3), encoded by A3I3_RS0105310.
- ATP + L-glutamate + 5,6,7,8-Tetrahydrofolate -> ADP + proton + hydrogenphosphate + Tetrahydrofolyl-[Glu](2) in the cytosol. TetrahydrofolateL-glutamate gamma-ligase (ADP-forming) (EC 6.3.2.17), encoded by (A3I3_RS0103650 or A3I3_RS0103900) and (A3I3_RS0103650 or A3I3_RS0103900).
- ATP + Formate + 5,6,7,8-Tetrahydrofolate -> 10-Formyltetrahydrofolate + ADP + hydrogenphosphate in the cytosol. Formate-Tetrahydrofolate Ligase (EC 6.3.2.17), encoded by A3I3_RS0102905.
- 10-Formyltetrahydrofolate + ATP + 4 L-glutamate -> 10-formyltetrahydrofolate-[Glu](5) + ADP + 3 Water + proton + hydrogenphosphate in the cytosol. Folylpolyglutamate Synthetase (10Fthf) (EC 6.3.2.17), encoded by (A3I3_RS0103650 or A3I3_RS0103900) and (A3I3_RS0103650 or A3I3_RS0103900).
- Water + 5,10-Methenyltetrahydrofolate <-> 10-Formyltetrahydrofolate + proton in the cytosol. Methenyltetrahydrofolate Cyclohydrolase (EC 3.5.4.9), encoded by A3I3_RS0102905 or (A3I3_RS0100950 and A3I3_RS0100950).
- Dihydroneopterin -> 2-Amino-4-hydroxy-6-hydroxymethyl-7,8-dihydropteridine + glycolaldehyde in the cytosol. dihydroneopterin aldolase (EC 4.1.2.25), encoded by A3I3_RS0103660.
- 2-Amino-4-hydroxy-6-hydroxymethyl-7,8-dihydropteridine + 4-Aminobenzoate -> Dihydropteroate + Water in the cytosol. dihydropteroate synthase (EC 2.5.1.15), encoded by A3I3_RS0103645.
- 2-Amino-4-hydroxy-6-hydroxymethyl-7,8-dihydropteridine + ATP -> 2-Amino-4-hydroxy-6-hydroxymethyl-7,8-dihydropteridine diphosphate + AMP + proton in the cytosol. 2-amino-4-hydroxy-6-hydroxymethyldihydropteridine diphosphokinase (EC 2.7.6.3), encoded by A3I3_RS0103660.
- 2-Amino-4-hydroxy-6-hydroxymethyl-7,8-dihydropteridine diphosphate + 4-Aminobenzoate -> Dihydropteroate + Diphosphate in the cytosol. dihydropteroate synthase (EC 2.5.1.15), encoded by A3I3_RS0103645.
- 5-formyltetrahydrofolate(2-) + ATP -> ADP + 5,10-Methenyltetrahydrofolate + hydrogenphosphate in the cytosol. 5-Formethyltetrahydrofolate Cyclo-Ligase (EC 6.3.3.2), encoded by A3I3_RS0101920.
- 5,10-Methylenetetrahydrofolate + Nicotinamide adenine dinucleotide phosphate <-> 5,10-Methenyltetrahydrofolate + Nicotinamide adenine dinucleotide phosphate - reduced in the cytosol. Methylenetetrahydrofolate Dehydrogenase (NADP) (EC 1.5.1.5), encoded by A3I3_RS0100950 and A3I3_RS0100950.
- 5-Methyltetrahydrofolate + Nicotinamide adenine dinucleotide phosphate <-> 2 proton + 5,10-Methylenetetrahydrofolate + Nicotinamide adenine dinucleotide phosphate - reduced in the cytosol. methylenetetrahydrofolate reductase NADPH2 (EC 1.5.1.20), encoded by A3I3_RS0109345.
- GTP + Water -> Formamidopyrimidine nucleoside triphosphate in the cytosol. GTP 7, 8-8, 9-Dihydrolase (EC 3.5.4.16), encoded by A3I3_RS0103655.
- Formamidopyrimidine nucleoside triphosphate + Water -> 2,5-Diaminopyrimidine nucleoside triphosphate + Formate + proton in the cytosol. Formamidopyrimidine Nucleoside Triphosphate 7, 8-8, 9-Dihydrolase (EC 3.5.4.16), encoded by A3I3_RS0103655.
- 2,5-Diaminopyrimidine nucleoside triphosphate -> 2,5-Diamino-6-(5-triphosphoryl-3,4-trihydroxy-2-oxopentyl)- amino-4-oxopyrimidine in the cytosol. GTP 7, 8-8, 9-Dihydrolase (EC 3.5.4.16), encoded by A3I3_RS0103655.
- 7,8-dihydroneopterin 3-triphosphate(4-) + Water -> 2,5-Diamino-6-(5-triphosphoryl-3,4-trihydroxy-2-oxopentyl)- amino-4-oxopyrimidine in the cytosol. 2-Amino-4-Hydroxy-6- (Erythro-1, 2, 3-Trihydroxypropyl) Dihydropteridine Triphosphate 7, 8-8, 9-Dihydrolase (EC 3.5.4.16), encoded by A3I3_RS0103655.

Genes: A3I3_RS0101130, A3I3_RS0105310, A3I3_RS0103900, A3I3_RS0103650, A3I3_RS0103660, A3I3_RS0103645, A3I3_RS0101920, A3I3_RS0102905, A3I3_RS0109345, A3I3_RS0100950, A3I3_RS0103655

Subsystem: Folate metabolism